L-proline degradation into L-glutamate in Vibrio ichthyoenteri ATCC 700023

Class: Amino-acid degradation. Proteins placed by automatic annotation (unreviewed entries).

Sub-pathway: L-glutamate from L-proline
Step 2 of 2: L-glutamate gamma-semialdehyde dehydrogenase (EC 1.2.1.88); proline dehydrogenase (EC 1.5.5.2). Genes: VII00023_14062 (F9S6H9)
  L-glutamate 5-semialdehyde + NAD(+) + H2O = L-glutamate + NADH + 2 H(+) [RHEA:30235]
  L-proline + a quinone = (S)-1-pyrroline-5-carboxylate + a quinol + H(+) [RHEA:23784]
